EMBL GEMs Borrelia hermsii HS1: Cell Envelope Biosynthesis
Organism: Borrelia hermsii HS1
32 reactions and 14 genes.
The model file names no subsystems; reactions are grouped by the subsystem or pathway that their identifiers have in BiGG, VMH, KEGG or MetaCyc, so a group may be only a fragment of its pathway.

1. D-alanine-D-alanine ligase (reversible), EC 6.3.2.4
   2 D-Alanine + ATP <-> ADP + D-Alanyl-D-alanine + H+ + Phosphate  (cytosol)
   Genes: WP_043924398.1

2. UDP-N-acetylmuramoyl-L-alanyl-D-glutamyl-meso-2,6-diaminopimeloyl-D-alanyl-D-alanine synthetase, EC 6.3.2.10
   D-Alanyl-D-alanine + ATP + UDP-N-acetylmuramoyl-L-alanyl-D-gamma-glutamyl-meso-2,6-diaminopimelate -> ADP + H+ + Phosphate + UDP-N-acetylmuramoyl-L-alanyl-D-glutamyl-meso-2,6-diaminopimeloyl-D-alanyl-D-alanine  (cytosol)
   Genes: WP_012422078.1

3. Phospho-N-acetylmuramoyl-pentapeptide-transferase (meso-2,6-diaminopimelate), EC 2.7.8.13
   Undecaprenyl phosphate + UDP-N-acetylmuramoyl-L-alanyl-D-glutamyl-meso-2,6-diaminopimeloyl-D-alanyl-D-alanine -> Undecaprenyl-diphospho-N-acetylmuramoyl-L-alanyl-D-glutamyl-meso-2,6-diaminopimeloyl-D-alanyl-D-alanine + UMP  (cytosol)
   Genes: mraY

4. UDP-N-acetylglucosamine-N-acetylmuramyl-(pentapeptide)pyrophosphoryl-undecaprenol N-acetylglucosamine transferase, EC 2.4.1.227
   UDP-N-acetyl-D-glucosamine + Undecaprenyl-diphospho-N-acetylmuramoyl-L-alanyl-D-glutamyl-meso-2,6-diaminopimeloyl-D-alanyl-D-alanine -> H+ + Undecaprenyl-diphospho-N-acetylmuramoyl-(N-acetylglucosamine)-L-ala-D-glu-meso-2,6-diaminopimeloyl-D-ala-D-ala + UDP  (cytosol)
   Genes: murG

5. PBP substrate translocator
   Undecaprenyl-diphospho-N-acetylmuramoyl-(N-acetylglucosamine)-L-ala-D-glu-meso-2,6-diaminopimeloyl-D-ala-D-ala [cytosol] <-> Undecaprenyl-diphospho-N-acetylmuramoyl-(N-acetylglucosamine)-L-ala-D-glu-meso-2,6-diaminopimeloyl-D-ala-D-ala [extracellular space]

6. Fatty-acid-CoA thioesterase (octadecenoate)
   H2O + Octadecenoyl-CoA (n-C18:1CoA) -> CoA + H+ + Octadecenoate (n-C18:1)  (cytosol)

7. Acyl-[acyl-carrier-protein] synthetase  (n-C18:1)
   Acyl carrier protein + ATP + Octadecenoate (n-C18:1) -> AMP + Cis-octadec-11-enoyl-[acyl-carrier protein] (n-C18:1) + Diphosphate  (cytosol)

8. Fatty-acid-CoA ligase (tetradecanoate transport via vectoral Co-A coupling)
   ATP [cytosol] + CoA [cytosol] + H+ [periplasm] + Tetradecanoate (n-C14:0) [periplasm] -> AMP [cytosol] + H+ [cytosol] + Diphosphate [cytosol] + Tetradecanoyl-CoA (n-C14:0CoA) [cytosol]

9. Fatty-acid-CoA ligase (tetradecenoate transport via vectoral Co-A coupling)
   ATP [cytosol] + CoA [cytosol] + H+ [periplasm] + Tetradecenoate (n-C14:1) [periplasm] -> AMP [cytosol] + H+ [cytosol] + Diphosphate [cytosol] + Tetradecenoyl-CoA (n-C14:1CoA) [cytosol]

10. Fatty-acid-CoA thioesterase (tetradecenoate)
   H2O + Tetradecenoyl-CoA (n-C14:1CoA) -> CoA + H+ + Tetradecenoate (n-C14:1)  (cytosol)

11. Acyl-[acyl-carrier-protein] synthetase  (n-C14:1), EC 6.2.1.20
   Acyl carrier protein + ATP + Tetradecenoate (n-C14:1) -> AMP + Diphosphate + Cis-tetradec-7-enoyl-[acyl-carrier protein] (n-C14:1)  (cytosol)

12. 3-oxoacyl-[acyl-carrier-protein] synthase (n-C16:1), EC 2.3.1.41
   H+ + Malonyl-[acyl-carrier protein] + Cis-tetradec-7-enoyl-[acyl-carrier protein] (n-C14:1) -> 3-oxo-cis-palm-9-eoyl-[acyl-carrier protein] + Acyl carrier protein + CO2  (cytosol)

13. 3-oxoacyl-[acyl-carrier-protein] reductase (n-C16:1), EC 1.1.1.100
   3-oxo-cis-palm-9-eoyl-[acyl-carrier protein] + H+ + NADPH -> (R)-3-hydroxy-cis-palm-9-eoyl-[acyl-carrier protein] + NADP+  (cytosol)

14. 3-hydroxyacyl-[acyl-carrier-protein] dehydratase (n-C16:1), EC 4.2.1.61
   (R)-3-hydroxy-cis-palm-9-eoyl-[acyl-carrier protein] -> H2O + Trans-3-cis-9-palmitoleoyl-[acyl-carrier protein]  (cytosol)

15. Enoyl-[acyl-carrier-protein] reductase (NADH) (n-C16:1), EC 1.3.1.9
   H+ + NADH + Trans-3-cis-9-palmitoleoyl-[acyl-carrier protein] -> Cis-hexadec-9-enoyl-[acyl-carrier protein] (n-C16:1) + NAD+  (cytosol)

16. Acyl-[acyl-carrier-protein] synthetase  (n-C16:1)
   Acyl carrier protein + ATP + Hexadecenoate (n-C16:1) -> AMP + Cis-hexadec-9-enoyl-[acyl-carrier protein] (n-C16:1) + Diphosphate  (cytosol)

17. Fatty-acid-CoA ligase (hexadecanoate transport via vectoral Co-A coupling)
   ATP [cytosol] + CoA [cytosol] + H+ [periplasm] + Hexadecanoate (n-C16:0) [periplasm] -> AMP [cytosol] + H+ [cytosol] + Palmitoyl-CoA (n-C16:0CoA) [cytosol] + Diphosphate [cytosol]

18. Fatty-acid-CoA thioesterase (hexadecanoate), EC 3.1.2.22
   H2O + Palmitoyl-CoA (n-C16:0CoA) -> CoA + H+ + Hexadecanoate (n-C16:0)  (cytosol)

19. Fatty-acid-CoA ligase (hexadecenoate transport via vectoral Co-A coupling)
   ATP [cytosol] + CoA [cytosol] + H+ [periplasm] + Hexadecenoate (n-C16:1) [periplasm] -> AMP [cytosol] + H+ [cytosol] + Hexadecenoyl-CoA (n-C16:1CoA) [cytosol] + Diphosphate [cytosol]

20. Fatty-acid-CoA thioesterase (hexadecenoate)
   H2O + Hexadecenoyl-CoA (n-C16:1CoA) -> CoA + H+ + Hexadecenoate (n-C16:1)  (cytosol)

21. Fatty-acid-CoA ligase (octadecanoate transport via vectoral Co-A coupling)
   ATP [cytosol] + CoA [cytosol] + H+ [periplasm] + Octadecanoate (n-C18:0) [periplasm] -> AMP [cytosol] + H+ [cytosol] + Diphosphate [cytosol] + Stearoyl-CoA (n-C18:0CoA) [cytosol]

22. Fatty-acid-CoA ligase (hexanoate transport via vectoral Co-A coupling)
   ATP [cytosol] + CoA [cytosol] + H+ [periplasm] + Hexanoate (n-C6:0) [periplasm] -> AMP [cytosol] + H+ [cytosol] + Hexanoyl-CoA (n-C6:0CoA) [cytosol] + Diphosphate [cytosol]

23. UTP-glucose-1-phosphate uridylyltransferase (irreversible), EC 2.7.7.9
   D-Glucose 1-phosphate + H+ + UTP -> Diphosphate + UDPglucose  (cytosol)
   Genes: WP_012421786.1 or K9R62_RS06200

24. Glutamate racemase, EC 5.1.1.3
   D-Glutamate <-> L-Glutamate  (cytosol)
   Genes: WP_012421878.1

25. Phosphoglucosamine mutase, EC 5.4.2.10
   D-Glucosamine 1-phosphate <-> D-Glucosamine 6-phosphate  (cytosol)
   Genes: K9R62_RS05210

26. UDP-N-acetylglucosamine diphosphorylase, EC 2.7.7.23
   N-Acetyl-D-glucosamine 1-phosphate + H+ + UTP -> Diphosphate + UDP-N-acetyl-D-glucosamine  (cytosol)

27. UDP-N-acetylglucosamine 1-carboxyvinyltransferase, EC 2.5.1.7
   Phosphoenolpyruvate + UDP-N-acetyl-D-glucosamine -> Phosphate + UDP-N-acetyl-3-O-(1-carboxyvinyl)-D-glucosamine  (cytosol)
   Genes: murA

28. UDP-N-acetylenolpyruvoylglucosamine reductase, EC 1.3.1.98
   H+ + NADPH + UDP-N-acetyl-3-O-(1-carboxyvinyl)-D-glucosamine -> NADP+ + UDP-N-acetylmuramate  (cytosol)
   Genes: murB

29. UDP-N-acetylmuramoyl-L-alanine synthetase, EC 6.3.2.8
   L-Alanine + ATP + UDP-N-acetylmuramate -> ADP + H+ + Phosphate + UDP-N-acetylmuramoyl-L-alanine  (cytosol)
   Genes: WP_012422563.1

30. UDP-N-acetylmuramoyl-L-alanyl-D-glutamate synthetase, EC 6.3.2.9
   ATP + D-Glutamate + UDP-N-acetylmuramoyl-L-alanine -> ADP + H+ + Phosphate + UDP-N-acetylmuramoyl-L-alanyl-D-glutamate  (cytosol)
   Genes: WP_012422341.1

31. UDP-N-acetylmuramoyl-L-alanyl-D-glutamyl-meso-2,6-diaminopimelate synthetase, EC 6.3.2.13
   Meso-2,6-Diaminoheptanedioate + ATP + UDP-N-acetylmuramoyl-L-alanyl-D-glutamate -> ADP + H+ + Phosphate + UDP-N-acetylmuramoyl-L-alanyl-D-gamma-glutamyl-meso-2,6-diaminopimelate  (cytosol)
   Genes: WP_043924399.1

32. Undecaprenyl-diphosphatase
   H2O + Undecaprenyl diphosphate -> H+ + Phosphate + Undecaprenyl phosphate  (cytosol)
   Genes: WP_012422032.1

Genes: WP_043924398.1, WP_012421786.1, K9R62_RS06200, WP_012421878.1, mraY, K9R62_RS05210, WP_043924399.1, murA, murG, WP_012422341.1, WP_012422563.1, murB, WP_012422032.1, WP_012422078.1